HB-12 targets
Arabidopsis thaliana, PlantRegMap

Transcription factor gene: AT3G61890
Family: HD-ZIP
Product: homeobox 12
Method: promoter scan with the factor's binding motif, no further support

Genes with the motif in their promoter (238):
AT5G58575, AT1G53885, AT4G32380, AT4G36245, AT5G23640, GBF2, LCR24, AT2G45020, AT2G02960, AT5G24940, AT5G48190, AT1G11340, AT2G46060, AT3G45700, AT3G50751, AT1G27200, AT2G07215, AT3G26460, OPR3, AT1G65240, AT3G17155, rpl22, VPS28-1, PRE1, AT1G02210,
AT1G50290, AT4G05590, AT2G20270, AT1G26660, CRK5, AT1G69523, AT3G07380, RABB1a, VPS41, TOPP9, CLPC1, AT4G08176, AT5G44565, AT1G52000, AT3G20980, TO1, AT3G44090, AT1G54070, UKL2, AT3G07080, EMB3141, AT3G18120, AT4G19925, AT1G65550, AT2G21340,
AT4G03945, SRS8, TOM22-V, AT1G62170, AT4G29270, AT5G35320, AT5G41060, GRF1, SKB1, GXM2, AT3G08520, AT1G32585, AT2G28310, AT5G58412, AT5G25770, AT2G16040, AT3G09990, AT2G21235, PROPEP3, AT5G56710, AT2G01540, AT1G54500, AT1G66690, AT5G65250, AT3G17750,
UMAMIT40, AT5G33280, CDL1, AT1G03710, AT2G01050, AT3G61160, AT5G57270, TUF, RAB8C, AT1G33265, AT2G19410, AT4G16190, AT3G04450, ESP, IDH1, AT1G61050, AT3G60780, AGL23, AT3G51640, AT1G59950, NIP4;2, AT4G23680, AT5G11000, AT4G33540, AT5G41740,
AT4G33700, PHB5, AT3G51636, SPL10, bZIP43, AT4G31136, AT1G49000, AT4G31615, KEA1, AT3G45480, AT4G18823, AT4G09860, PER4, KUP5, AT4G16915, AT4G26965, AT5G41605, AGD6, AT1G05660, AT1G42699, AT2G16015, AT3G51290, CDKD1;1, AT5G54850, AT4G03950,
GEA6, AT1G32910, AT2G44198, AT4G10720, CSLA01, AT4G16040, HAP6, AT2G13630, CcdA, SUC7, SUC6, VSR2, AT2G10014, AT5G52030, CTL2, AT4G28570, URH1, AT2G41710, AT3G13990, AT4G32378, AT1G62030, PAP1, AT4G09950, AT4G02120, APL2,
AT1G69430, AT3G06210, AtIPCS1, MIR418, PRR2, PBD1, AT4G20390, ZAT, MEE9, RIF10, AT4G25900, AT4G01703, AT3G02480, AT1G02300, AT3G60990, AT1G79570, AT4G25433, RALFL34, AT2G03560, CPK21, AT1G47810, AT2G04810, AT5G46090, AT1G05670, AT3G18320,
ALDH7B4, CDI, AT1G80580, AT3G49000, AT1G53903, AT1G75163, PDLP6, AT1G14549, AT3G27090, AT5G39800, AT4G37553, AT3G57060, PYD2, AT5G35560, MURE, VDAC2, MIR843, AT3G44850, AT3G29375, AT1G02290, AT1G66480, AT1G02270, BEH1, PUM14, AT4G06676,
AT5G15740, ROPGEF8, AT1G34570, AT3G13130, MIR171c, AT1G78922, AT2G36980, AT3G16712, AT5G66230, AT5G58790, AT2G17060, AT3G53960, AT5G54720, AT3G55890, AT1G68935, AT1G50750, AT1G44085, AT3G19340, AT3G62430, AT5G54855, AT3G10310, AT5G12060, TPD1, AT4G30993, AT1G67780,
AT2G22802, CHIP, AT1G66090, AT2G28990, AT1G70581, AT3G57062, AT5G48200, AT5G35945, AT1G64235, ACBP3, AT5G15420, RPS14, EMB3114
